Chromatin organisation > post-translational histone modification > histone lysine methylation > class-I histone methyltransferase activities > PRC2 histone methylation complex > associated protein factors > PRC2-recruiting factor (TRB)
Citrus clementina, MapMan bin assignment (PLAZA 5.0)

Identifier: 12.3.3.2.1.2.1
Parent bin: Chromatin organisation > post-translational histone modification > histone lysine methylation > class-I histone methyltransferase activities > PRC2 histone methylation complex > associated protein factors

Genes assigned to this bin (2):
- LOC18035674 (telomere repeat-binding factor 1)
- LOC18037508 (telomere repeat-binding factor 2)
